# Viral life cycle - HIV-1 - Chimaeribacter arupi
KEGG pathway caru03250
Organism: Chimaeribacter arupi (Prokaryotes > Bacteria > Enterobacteria > Chimaeribacter)
The steps and any description are KEGG's general ones. This genome's genes are matched to them by orthology.
Class: Genetic Information Processing > Information processing in viruses

Genes
  ppiA (P0E69_01200): peptidylprolyl isomerase A [K03767; EC 5.2.1.8]
